Methane metabolism in Candidatus Nitrosopumilus sp. AR2
Subsystem of Path2Models BMID000000142606, a genome-scale metabolic model of Candidatus Nitrosopumilus sp. AR2. It holds 18 reactions and 16 genes.
The model assigns no subsystems; reactions are grouped by the KEGG pathway of their KEGG reaction, so a group may be only a fragment of its pathway. Arrows are two-way because the pipeline did not curate directions.

1. D-fructose-1,6-bisphosphate D-glyceraldehyde-3-phosphate-lyase (glycerone-phosphate-forming), EC 4.1.2.13
   D-fructofuranose 1,6-bisphosphate(4-) ⇌ D-glyceraldehyde 3-phosphate + glycerone phosphate  (intracellular)
   Genes: NSED_RS02860 or fbp

2. D-Fructose-1,6-bisphosphate 1-phosphohydrolase, EC 3.1.3.11
   H2O + D-fructofuranose 1,6-bisphosphate(4-) ⇌ beta-D-fructofuranose 6-phosphate(2-) + phosphate  (intracellular)
   Genes: fbp

3. ATP:D-fructose-6-phosphate 1-phosphotransferase, EC 2.7.1.11
   H(+) + D-fructofuranose 1,6-bisphosphate(4-) + ADP ⇌ ATP + beta-D-fructofuranose 6-phosphate(2-)  (intracellular)
   Genes: fbp

4. (S)-malate:NAD+ oxidoreductase, EC 1.1.1.299, 1.1.1.37, 1.1.1.38
   H(+) + NADH(2-) + oxaloacetate ⇌ NAD(+) + (S)-malate  (intracellular)
   Genes: NSED_RS01665

5. 3-Phospho-D-glycerate:NAD+ 2-oxidoreductase, EC 1.1.1.95
   H(+) + NADH(2-) + 3-phospho-hydroxypyruvate ⇌ 3-phospho-D-glycerate + NAD(+)  (intracellular)
   Genes: NSED_RS07105

6. 2-Phospho-D-glycerate 2,3-phosphomutase, EC 5.4.2.1, 5.4.2.4
   3-phospho-D-glycerate ⇌ 2-phospho-D-glycerate  (intracellular)
   Genes: NSED_RS00380 or NSED_RS02770

7. 2-phospho-D-glycerate hydro-lyase (phosphoenolpyruvate-forming), EC 4.2.1.11
   H2O + phosphoenolpyruvate ⇌ 2-phospho-D-glycerate  (intracellular)
   Genes: eno

8. O-phospho-L-serine phosphohydrolase, EC 3.1.3.2, 3.1.3.26, 3.1.3.3, 3.1.3.8
   H2O + O-phospho-L-serine ⇌ L-serine + phosphate  (intracellular)
   Genes: serB

9. 5,10-Methylenetetrahydrofolate:glycine hydroxymethyltransferase, EC 2.1.2.1
   (6R)-5,10-methylenetetrahydrofolate + H2O + glycine ⇌ L-serine + (6S)-5,6,7,8-tetrahydrofolate  (intracellular)
   Genes: NSED_RS09630

10. 5,10-methylenetetrahydromethanopterin:glycine hydroxymethyltransferase, EC 2.1.2.-, 2.1.2.1
   H2O + glycine + 5,10-methylenetetrahydromethanopterin(3-) ⇌ L-serine + 5,6,7,8-tetrahydromethanopterin(3-)  (intracellular)
   Genes: NSED_RS09630

11. 5-Methyl-5,6,7,8-tetrahydromethanopterin:2-mercaptoethanesulfonate 2-methyltransferas, EC 2.1.1.86
   5,6,7,8-tetrahydromethanopterin(3-) + methyl-CoM(1-) ⇌ 5-methyl-5,6,7,8-tetrahydromethanopterin + coenzyme M  (intracellular)
   Genes: NSED_RS09335

12. L-Serine:glyoxylate aminotransferase, EC 2.6.1.45
   L-serine + glyoxylate ⇌ glycine + 3-hydroxypyruvate  (intracellular)
   Genes: NSED_RS09630

13. (2S)-lactyl-2-diphospho-5'-guanosine:7,8-didemethyl-8-hydroxy-5-deazariboflavin lactylphosphotransferase, EC 2.7.8.28
   H(+) + GMP(3-) + F420-0(2-) ⇌ 7,8-didemethyl-8-hydroxy-5-deazariboflavin + L-lactyl-2-diphospho-5'-guanosine  (intracellular)
   Genes: cofD

14. GTP:2-phospho-L-lactate guanylyltransferase, EC 2.7.7.68
   H(+) + (2S)-2-phospholactate + GTP ⇌ diphosphate(3-) + L-lactyl-2-diphospho-5'-guanosine  (intracellular)
   Genes: cofC

15. Acetate:CoA ligase (AMP-forming), EC 6.2.1.1
   diphosphate(3-) + AMP + acetyl-CoA(4-) ⇌ CoA + acetate + ATP  (intracellular)
   Genes: acs or NSED_RS04890

16. L-glutamate:coenzyme F420-0 ligase (GDP-forming), EC 6.3.2.31
   H(+) + F420-0(2-) + GTP + L-glutamate ⇌ H(+) + coenzyme F420-1(3-) + GDP(2-) + phosphate  (intracellular)
   Genes: cofE

17. L-glutamate:coenzyme F420-1 ligase (GDP-forming), EC 6.3.2.34
   H(+) + coenzyme F420-1(3-) + GTP + L-glutamate ⇌ H(+) + GDP(2-) + coenzyme gamma-F420-2(4-) + phosphate  (intracellular)
   Genes: cofE

18. phosphate:oxaloacetate carboxy-lyase (adding phosphate;phosphoenolpyruvate-forming), EC 4.1.1.31
   H(+) + oxaloacetate + phosphate ⇌ CO(2) + H2O + phosphoenolpyruvate  (intracellular)
   Genes: pckA